Pathway: Mannose type O-glycan biosynthesis - Strongylocentrotus purpuratus (purple sea urchin)
KEGG pathway spu00515
Organism: Strongylocentrotus purpuratus (purple sea urchin) (Eukaryotes > Animals > other Deuterostomes > Echinoderms)
Genes are placed on KEGG's reference pathway by orthology. The organism may not use every step.
Class: Metabolism > Glycan biosynthesis and metabolism

Biosynthesis of mammalian O-mannosyl glycans is initiated by the transfer of mannose from mannose-P-Dol to serine or threonine residue, followed by extensions with N-acetylglucosamine (GlcNAc) and galactose (Gal) to generate core M1, M2 and M3 glycans. Core M1 and M2 glycans can then be further attached by fucose residues, sialic acid terminals and sulfatded glucuroinc acid terminals. Core M3 glycan is involved in the synthesis of alpha-dystroglycan, a heavily glycosylated protein found in muscle and brain tissues. Core M3 glycan contains a tandem repeat of ribitol 5-phosphate (Rbo5P) and -alpha3-GlcA-beta3-Xyl- repeating structures. Defects of genes encoding core glycans and modified core M3 glycans are associated with various congenital diseases, such as muscular dystrophies caused by reduced O-mannosylation of alpha-dystroglycan in skeletal muscles.

[O-glycan biosynthesis, mannose type (core M3) (module M00872, partly present)]
1) Dolichyl phosphate D-mannose + [Protein]-L-serine => (Man)1 (Ser/Thr)1. Dolichyl phosphate D-mannose + [Protein]-L-serine <=> Dolichyl phosphate + G13027 (R07620, EC 2.4.1.109). Catalysed by dolichyl-phosphate-mannose-protein mannosyltransferase: pomt2 (580971), pomt1 (588991).
2) (Man)1 (Ser/Thr)1 => (GlcNAc)1 (Man)1 (Ser/Thr)1. UDP-N-acetyl-D-glucosamine + G13027 <=> UDP + G13087 (R11407, EC 2.4.1.312). Catalysed by protein O-mannose beta-1,4-N-acetylglucosaminyltransferase: pomgnt2 (586701).
3) (GlcNAc)1 (Man)1 (Ser/Thr)1 => O-mannose core M3. G13087 + UDP-N-acetyl-D-galactosamine <=> O-mannose core M3 + UDP (R12292, EC 2.4.1.313). Catalysed by beta-1,3-N-acetylgalactosaminyltransferase 2: b3galnt2 (100893207).
4) O-mannose core M3 => Phospho-core M3. Reaction R12293. No gene is listed for this step.
5) New starting compound: CTP + D-Ribitol 5-phosphate => CDP-ribitol. CTP + D-Ribitol 5-phosphate <=> Diphosphate + CDP-ribitol (R02921, EC 2.7.7.40). Catalysed by D-ribitol-5-phosphate cytidylyltransferase: crppa (763100).
6) CDP-ribitol + Phospho-core M3 => (GalNAc)1 (GlcNAc)1 (Man)1 (Rib-ol)1 (P)2 (Ser/Thr)1. Phospho-core M3 + CDP-ribitol <=> G13093 + CMP (R12294, EC 2.7.8.-). Catalysed by fukutin: 115918730, 585880.
7) (GalNAc)1 (GlcNAc)1 (Man)1 (Rib-ol)1 (P)2 (Ser/Thr)1 => (GalNAc)1 (GlcNAc)1 (Man)1 (Rib-ol)2 (P)3 (Ser/Thr)1. Reaction R12295. No gene is listed for this step.
8) (GalNAc)1 (GlcNAc)1 (Man)1 (Rib-ol)2 (P)3 (Ser/Thr)1 => (GalNAc)1 (GlcNAc)1 (Man)1 (Rib-ol)2 (Xyl)1 (P)3 (Ser/Thr)1. UDP-D-xylose + G13094 <=> UDP + G13095 (R12244, EC 2.4.2.61). Catalysed by alpha-dystroglycan beta1,4-xylosyltransferase: rxylt1 (583032).
9) (GalNAc)1 (GlcNAc)1 (Man)1 (Rib-ol)2 (Xyl)1 (P)3 (Ser/Thr)1 => (GalNAc)1 (GlcA)1 (GlcNAc)1 (Man)1 (Rib-ol)2 (Xyl)1 (P)3 (Ser/Thr)1. G13095 + UDP-D-glucuronate <=> G13096 + UDP (R12296, EC 2.4.1.-). Catalysed by beta-1,4-glucuronyltransferase 1: b4gat1 (577047).
10) (GalNAc)1 (GlcA)1 (GlcNAc)1 (Man)1 (Rib-ol)2 (Xyl)1 (P)3 (Ser/Thr)1 => (GalNAc)1 (GlcA)1 (GlcNAc)1 (Man)1 (Rib-ol)2 (Xyl)2 (P)3 (Ser/Thr)1. G13096 + UDP-D-xylose <=> G13097 + UDP (R12297, EC 2.4.2.-). Catalysed by glycosyltransferase-like protein LARGE: 115925415, 585173.
11) (GalNAc)1 (GlcA)1 (GlcNAc)1 (Man)1 (Rib-ol)2 (Xyl)2 (P)3 (Ser/Thr)1 => (GalNAc)1 (GlcA)2 (GlcNAc)1 (Man)1 (Rib-ol)2 (Xyl)2 (P)3 (Ser/Thr)1. G13097 + UDP-D-glucuronate <=> G13098 + UDP (R12298, EC 2.4.1.-). Catalysed by glycosyltransferase-like protein LARGE: 115925415, 585173.

[Further reactions]
  (Man)1 (Ser/Thr)1 => (GlcNAc)1 (Man)1 (Ser/Thr)1. UDP-N-acetyl-D-glucosamine + G13027 <=> UDP + G13026 (R07619, EC 2.4.1.-). Catalysed by beta-1,2-N-acetylglucosaminyltransferase: pomgnt1 (763491).

[Other genes on the map]
  754196: CMP-N-acetylneuraminate-beta-1,4-galactoside alpha-2,3-sialyltransferase [K00781; EC 2.4.3.6]
  591561: galactosylgalactosylxylosylprotein 3-beta-glucuronosyltransferase 1-like [K00735; EC 2.4.1.135]

[Compounds on the reference map, across all species]
CTP; CDP-ribitol; D-Ribitol 5-phosphate; [Protein]-L-serine; Dolichyl phosphate D-mannose; (GlcNAc)1 (Man)1 (Ser/Thr)1; (Man)1 (Ser/Thr)1; (GlcNAc)2 (Man)1 (Ser/Thr)1; (Gal)1 (GlcA)1 (GlcNAc)1 (Man)1 (Ser/Thr)1; (Gal)2 (GlcA)1 (GlcNAc)2 (Man)1 (Ser/Thr)1; O-Mannose core M1; (Gal)1 (GlcNAc)1 (Man)1 (Neu5Ac)1 (Ser/Thr)1; O-Mannose core M2; (GlcNAc)1 (Man)1 (Ser/Thr)1; (Gal)1 (GlcA)1 (GlcNAc)1 (Man)1 (S)1 (Ser/Thr)1; (Gal)2 (GlcA)1 (GlcNAc)2 (Man)1 (S)1 (Ser/Thr)1; (Gal)2 (GlcNAc)2 (Man)1 (Neu5Ac)2 (Ser/Thr)1; O-mannose core M3; Phospho-core M3; (GalNAc)1 (GlcNAc)1 (Man)1 (Rib-ol)1 (P)2 (Ser/Thr)1; (GalNAc)1 (GlcNAc)1 (Man)1 (Rib-ol)2 (P)3 (Ser/Thr)1; (GalNAc)1 (GlcNAc)1 (Man)1 (Rib-ol)2 (Xyl)1 (P)3 (Ser/Thr)1; (GalNAc)1 (GlcA)1 (GlcNAc)1 (Man)1 (Rib-ol)2 (Xyl)1 (P)3 (Ser/Thr)1; (GalNAc)1 (GlcA)1 (GlcNAc)1 (Man)1 (Rib-ol)2 (Xyl)2 (P)3 (Ser/Thr)1; (GalNAc)1 (GlcA)2 (GlcNAc)1 (Man)1 (Rib-ol)2 (Xyl)2 (P)3 (Ser/Thr)1; (GalNAc)1 (GlcA)2 (GlcNAc)1 (Man)1 (Rib-ol)2 (Xyl)2 (*)1 (P)3 (Ser/Thr)1; (Gal)1 (GlcNAc)1 (LFuc)1 (Man)1 (Ser/Thr)1

[Related pathways]
  N-Glycan biosynthesis
